Pathway: Sulfur metabolism - Thermus parvatiensis
KEGG pathway tpar00920
Organism: Thermus parvatiensis (Prokaryotes > Bacteria > Deinococcota > Thermus)
Genes are placed on KEGG's reference pathway by orthology. The organism may not use every step.
Class: Metabolism > Energy metabolism

[Assimilatory sulfate reduction, sulfate => H2S (module M00176, partly present)]
1. Sulfate <=> Adenylyl sulfate. Reaction R00529. No gene is listed for this step.
2. Adenylyl sulfate => 3'-Phosphoadenylyl sulfate. Reaction R00509. No gene is listed for this step.
3. 3'-Phosphoadenylyl sulfate => Sulfite. Thioredoxin + 3'-Phosphoadenylyl sulfate <=> Thioredoxin disulfide + Sulfite + Adenosine 3',5'-bisphosphate (R02021, EC 1.8.4.8). Catalysed by phosphoadenosine phosphosulfate reductase: AV541_07310.
4. Sulfite <=> Hydrogen sulfide. Hydrogen sulfide + 6 Oxidized ferredoxin + 3 H2O <=> Sulfite + 6 Reduced ferredoxin + 6 H+ (R00859, EC 1.8.7.1). Catalysed by sulfite reductase (ferredoxin): AV541_07295.

[Further reactions]
  O-Acetyl-L-serine + Hydrogen sulfide => L-Cysteine. O-Acetyl-L-serine + Hydrogen sulfide <=> L-Cysteine + Acetate (R00897, EC 2.5.1.47). Catalysed by cysteine synthase: AV541_00720.
  3'-Phosphoadenylyl sulfate => Adenylyl sulfate. 3'-Phosphoadenylyl sulfate + H2O <=> Adenylyl sulfate + Orthophosphate (R00508, EC 3.1.3.7). Catalysed by bifunctional oligoribonuclease and PAP phosphatase NrnA: AV541_09510.
  Thiosulfate => Sulfite. Thiosulfate + Cyanide ion <=> Sulfite + Thiocyanate (R01931, EC 2.8.1.1). Catalysed by thiosulfate/3-mercaptopyruvate sulfurtransferase: AV541_02645, AV541_05610.
  L-Homoserine => O-Succinyl-L-homoserine. Succinyl-CoA + L-Homoserine <=> CoA + O-Succinyl-L-homoserine (R01777, EC 2.3.1.46). Catalysed by homoserine O-acetyltransferase/O-succinyltransferase: AV541_06925.

[Other genes on the map]
  AV541_06875: ABC transporter permease [K15554]
  AV541_06870: nitrate ABC transporter ATP-binding protein [K15555; EC 7.6.2.14]

[Modules complete in this genome]
  Sulfur reduction, sulfur => sulfide (M00986)
